ONIVA04G09120 targets (part 8 of 8)
Oryza nivara, PlantRegMap

Method: promoter scan with the factor's binding motif, no further support

Genes with the motif in their promoter, continued:
ONIVA10G19590, ONIVA10G19610, ONIVA10G19630, ONIVA10G19640, ONIVA10G19650, ONIVA10G19660, ONIVA10G19670, ONIVA10G19720, ONIVA10G19730, ONIVA10G19760, ONIVA10G19780, ONIVA10G19800, ONIVA10G19840, ONIVA10G19860, ONIVA10G19880, ONIVA10G19890, ONIVA10G19970, ONIVA10G20000, ONIVA10G20010, ONIVA10G20030, ONIVA10G20040, ONIVA10G20070, ONIVA10G20090, ONIVA10G20190, ONIVA10G20210,
ONIVA10G20220, ONIVA10G20230, ONIVA10G20240, ONIVA10G20250, ONIVA10G20290, ONIVA10G20330, ONIVA10G20360, ONIVA10G20370, ONIVA10G20380, ONIVA10G20410, ONIVA10G20430, ONIVA10G20450, ONIVA10G20460, ONIVA10G20500, ONIVA10G20520, ONIVA10G20530, ONIVA10G20540, ONIVA10G20550, ONIVA10G20570, ONIVA10G20580, ONIVA10G20600, ONIVA10G20610, ONIVA10G20630, ONIVA10G20640, ONIVA10G20650,
ONIVA10G20660, ONIVA10G20680, ONIVA10G20700, ONIVA10G20730, ONIVA10G20740, ONIVA10G20750, ONIVA10G20760, ONIVA10G20770, ONIVA10G20840, ONIVA10G20900, ONIVA10G20910, ONIVA10G20930, ONIVA10G20950, ONIVA10G20960, ONIVA10G20970, ONIVA10G20980, ONIVA10G20990, ONIVA10G21000, ONIVA10G21010, ONIVA10G21050, ONIVA10G21070, ONIVA10G21090, ONIVA10G21110, ONIVA10G21120, ONIVA10G21140,
ONIVA10G21150, ONIVA10G21180, ONIVA10G21190, ONIVA10G21210, ONIVA10G21240, ONIVA10G21270, ONIVA10G21280, ONIVA10G21290, ONIVA10G21300, ONIVA10G21310, ONIVA10G21320, ONIVA10G21360, ONIVA10G21380, ONIVA10G21390, ONIVA10G21400, ONIVA10G21420, ONIVA10G21440, ONIVA10G21470, ONIVA10G21480, ONIVA10G21490, ONIVA10G21500, ONIVA10G21530, ONIVA10G21550, ONIVA10G21580, ONIVA10G21590,
ONIVA10G21600, ONIVA10G21640, ONIVA10G21670, ONIVA10G21740, ONIVA10G21760, ONIVA10G21770, ONIVA10G21780, ONIVA10G21800, ONIVA10G21850, ONIVA10G21900, ONIVA10G21910, ONIVA10G21920, ONIVA10G21930, ONIVA10G21940, ONIVA10G21950, ONIVA10G21970, ONIVA10G21980, ONIVA10G22010, ONIVA10G22020, ONIVA10G22040, ONIVA10G22060, ONIVA10G22070, ONIVA10G22080, ONIVA10G22090, ONIVA10G22110,
ONIVA10G22120, ONIVA10G22130, ONIVA10G22190, ONIVA10G22200, ONIVA11G00030, ONIVA11G00090, ONIVA11G00110, ONIVA11G00120, ONIVA11G00130, ONIVA11G00140, ONIVA11G00150, ONIVA11G00160, ONIVA11G00170, ONIVA11G00190, ONIVA11G00210, ONIVA11G00230, ONIVA11G00250, ONIVA11G00290, ONIVA11G00300, ONIVA11G00320, ONIVA11G00330, ONIVA11G00340, ONIVA11G00350, ONIVA11G00360, ONIVA11G00450,
ONIVA11G00460, ONIVA11G00500, ONIVA11G00510, ONIVA11G00540, ONIVA11G00650, ONIVA11G00690, ONIVA11G00710, ONIVA11G00790, ONIVA11G00820, ONIVA11G00830, ONIVA11G00860, ONIVA11G00870, ONIVA11G00910, ONIVA11G00930, ONIVA11G00950, ONIVA11G00970, ONIVA11G01040, ONIVA11G01050, ONIVA11G01070, ONIVA11G01100, ONIVA11G01120, ONIVA11G01130, ONIVA11G01250, ONIVA11G01270, ONIVA11G01310,
ONIVA11G01410, ONIVA11G01470, ONIVA11G01500, ONIVA11G01530, ONIVA11G01550, ONIVA11G01560, ONIVA11G01680, ONIVA11G01690, ONIVA11G01700, ONIVA11G01710, ONIVA11G01730, ONIVA11G01740, ONIVA11G01750, ONIVA11G01760, ONIVA11G01790, ONIVA11G01810, ONIVA11G01850, ONIVA11G01890, ONIVA11G01910, ONIVA11G01920, ONIVA11G01970, ONIVA11G01990, ONIVA11G02070, ONIVA11G02090, ONIVA11G02100,
ONIVA11G02130, ONIVA11G02140, ONIVA11G02160, ONIVA11G02170, ONIVA11G02180, ONIVA11G02210, ONIVA11G02230, ONIVA11G02280, ONIVA11G02290, ONIVA11G02300, ONIVA11G02330, ONIVA11G02370, ONIVA11G02450, ONIVA11G02470, ONIVA11G02510, ONIVA11G02520, ONIVA11G02530, ONIVA11G02570, ONIVA11G02600, ONIVA11G02670, ONIVA11G02680, ONIVA11G02700, ONIVA11G02710, ONIVA11G02770, ONIVA11G02780,
ONIVA11G02790, ONIVA11G02840, ONIVA11G02880, ONIVA11G02950, ONIVA11G02970, ONIVA11G03040, ONIVA11G03050, ONIVA11G03060, ONIVA11G03080, ONIVA11G03140, ONIVA11G03150, ONIVA11G03160, ONIVA11G03170, ONIVA11G03180, ONIVA11G03190, ONIVA11G03200, ONIVA11G03220, ONIVA11G03240, ONIVA11G03270, ONIVA11G03280, ONIVA11G03310, ONIVA11G03320, ONIVA11G03330, ONIVA11G03350, ONIVA11G03360,
ONIVA11G03380, ONIVA11G03450, ONIVA11G03460, ONIVA11G03500, ONIVA11G03530, ONIVA11G03540, ONIVA11G03560, ONIVA11G03570, ONIVA11G03600, ONIVA11G03640, ONIVA11G03650, ONIVA11G03660, ONIVA11G03670, ONIVA11G03680, ONIVA11G03700, ONIVA11G03710, ONIVA11G03720, ONIVA11G03750, ONIVA11G03760, ONIVA11G03780, ONIVA11G03800, ONIVA11G03810, ONIVA11G03820, ONIVA11G03830, ONIVA11G03880,
ONIVA11G03900, ONIVA11G03910, ONIVA11G03920, ONIVA11G03930, ONIVA11G03940, ONIVA11G03950, ONIVA11G03960, ONIVA11G03980, ONIVA11G04000, ONIVA11G04010, ONIVA11G04030, ONIVA11G04090, ONIVA11G04170, ONIVA11G04180, ONIVA11G04200, ONIVA11G04210, ONIVA11G04220, ONIVA11G04240, ONIVA11G04250, ONIVA11G04310, ONIVA11G04340, ONIVA11G04350, ONIVA11G04360, ONIVA11G04370, ONIVA11G04390,
ONIVA11G04400, ONIVA11G04420, ONIVA11G04440, ONIVA11G04460, ONIVA11G04500, ONIVA11G04520, ONIVA11G04550, ONIVA11G04580, ONIVA11G04620, ONIVA11G04630, ONIVA11G04640, ONIVA11G04650, ONIVA11G04660, ONIVA11G04680, ONIVA11G04690, ONIVA11G04710, ONIVA11G04720, ONIVA11G04730, ONIVA11G04750, ONIVA11G04780, ONIVA11G04800, ONIVA11G04890, ONIVA11G04920, ONIVA11G04950, ONIVA11G04990,
ONIVA11G05000, ONIVA11G05010, ONIVA11G05070, ONIVA11G05080, ONIVA11G05100, ONIVA11G05120, ONIVA11G05160, ONIVA11G05170, ONIVA11G05180, ONIVA11G05190, ONIVA11G05210, ONIVA11G05220, ONIVA11G05260, ONIVA11G05290, ONIVA11G05310, ONIVA11G05320, ONIVA11G05360, ONIVA11G05400, ONIVA11G05420, ONIVA11G05440, ONIVA11G05450, ONIVA11G05520, ONIVA11G05540, ONIVA11G05550, ONIVA11G05580,
ONIVA11G05590, ONIVA11G05620, ONIVA11G05630, ONIVA11G05640, ONIVA11G05650, ONIVA11G05690, ONIVA11G05720, ONIVA11G05750, ONIVA11G05770, ONIVA11G05790, ONIVA11G05800, ONIVA11G05820, ONIVA11G05840, ONIVA11G05850, ONIVA11G05870, ONIVA11G05890, ONIVA11G05900, ONIVA11G05910, ONIVA11G05940, ONIVA11G05990, ONIVA11G06000, ONIVA11G06010, ONIVA11G06020, ONIVA11G06040, ONIVA11G06070,
ONIVA11G06100, ONIVA11G06120, ONIVA11G06130, ONIVA11G06140, ONIVA11G06160, ONIVA11G06170, ONIVA11G06250, ONIVA11G06290, ONIVA11G06350, ONIVA11G06360, ONIVA11G06370, ONIVA11G06380, ONIVA11G06440, ONIVA11G06560, ONIVA11G06570, ONIVA11G06590, ONIVA11G06600, ONIVA11G06650, ONIVA11G06660, ONIVA11G06670, ONIVA11G06680, ONIVA11G06690, ONIVA11G06730, ONIVA11G06740, ONIVA11G06770,
ONIVA11G06780, ONIVA11G06840, ONIVA11G06850, ONIVA11G06880, ONIVA11G06920, ONIVA11G06950, ONIVA11G07000, ONIVA11G07060, ONIVA11G07070, ONIVA11G07180, ONIVA11G07200, ONIVA11G07230, ONIVA11G07340, ONIVA11G07390, ONIVA11G07420, ONIVA11G07450, ONIVA11G07460, ONIVA11G07480, ONIVA11G07530, ONIVA11G07540, ONIVA11G07560, ONIVA11G07610, ONIVA11G07720, ONIVA11G07750, ONIVA11G07780,
ONIVA11G07810, ONIVA11G07820, ONIVA11G07850, ONIVA11G07870, ONIVA11G07890, ONIVA11G07910, ONIVA11G07940, ONIVA11G07990, ONIVA11G08020, ONIVA11G08030, ONIVA11G08040, ONIVA11G08050, ONIVA11G08060, ONIVA11G08080, ONIVA11G08090, ONIVA11G08100, ONIVA11G08110, ONIVA11G08120, ONIVA11G08150, ONIVA11G08160, ONIVA11G08170, ONIVA11G08180, ONIVA11G08230, ONIVA11G08260, ONIVA11G08280,
ONIVA11G08290, ONIVA11G08340, ONIVA11G08350, ONIVA11G08360, ONIVA11G08460, ONIVA11G08470, ONIVA11G08480, ONIVA11G08520, ONIVA11G08530, ONIVA11G08550, ONIVA11G08560, ONIVA11G08570, ONIVA11G08670, ONIVA11G08690, ONIVA11G08700, ONIVA11G08710, ONIVA11G08760, ONIVA11G08770, ONIVA11G08780, ONIVA11G08790, ONIVA11G08800, ONIVA11G08810, ONIVA11G08840, ONIVA11G08900, ONIVA11G08920,
ONIVA11G08930, ONIVA11G08950, ONIVA11G08960, ONIVA11G09000, ONIVA11G09040, ONIVA11G09050, ONIVA11G09070, ONIVA11G09090, ONIVA11G09100, ONIVA11G09120, ONIVA11G09130, ONIVA11G09140, ONIVA11G09150, ONIVA11G09170, ONIVA11G09220, ONIVA11G09270, ONIVA11G09320, ONIVA11G09360, ONIVA11G09400, ONIVA11G09410, ONIVA11G09420, ONIVA11G09470, ONIVA11G09490, ONIVA11G09500, ONIVA11G09520,
ONIVA11G09590, ONIVA11G09610, ONIVA11G09670, ONIVA11G09710, ONIVA11G09750, ONIVA11G09770, ONIVA11G09780, ONIVA11G09800, ONIVA11G09810, ONIVA11G09860, ONIVA11G09870, ONIVA11G09880, ONIVA11G09890, ONIVA11G09910, ONIVA11G09940, ONIVA11G10000, ONIVA11G10040, ONIVA11G10100, ONIVA11G10110, ONIVA11G10150, ONIVA11G10160, ONIVA11G10250, ONIVA11G10300, ONIVA11G10320, ONIVA11G10410,
ONIVA11G10420, ONIVA11G10430, ONIVA11G10470, ONIVA11G10480, ONIVA11G10510, ONIVA11G10530, ONIVA11G10550, ONIVA11G10580, ONIVA11G10590, ONIVA11G10610, ONIVA11G10620, ONIVA11G10630, ONIVA11G10760, ONIVA11G10770, ONIVA11G10790, ONIVA11G10800, ONIVA11G10820, ONIVA11G10830, ONIVA11G10840, ONIVA11G10850, ONIVA11G10860, ONIVA11G10910, ONIVA11G10920, ONIVA11G10990, ONIVA11G11050,
ONIVA11G11060, ONIVA11G11070, ONIVA11G11080, ONIVA11G11120, ONIVA11G11130, ONIVA11G11170, ONIVA11G11200, ONIVA11G11270, ONIVA11G11300, ONIVA11G11410, ONIVA11G11420, ONIVA11G11430, ONIVA11G11490, ONIVA11G11520, ONIVA11G11540, ONIVA11G11550, ONIVA11G11560, ONIVA11G11580, ONIVA11G11600, ONIVA11G11610, ONIVA11G11620, ONIVA11G11630, ONIVA11G11640, ONIVA11G11660, ONIVA11G11770,
ONIVA11G11790, ONIVA11G11800, ONIVA11G11840, ONIVA11G11850, ONIVA11G11910, ONIVA11G11920, ONIVA11G11930, ONIVA11G12050, ONIVA11G12070, ONIVA11G12090, ONIVA11G12160, ONIVA11G12220, ONIVA11G12230, ONIVA11G12260, ONIVA11G12280, ONIVA11G12290, ONIVA11G12300, ONIVA11G12310, ONIVA11G12320, ONIVA11G12330, ONIVA11G12340, ONIVA11G12380, ONIVA11G12390, ONIVA11G12400, ONIVA11G12430,
ONIVA11G12460, ONIVA11G12480, ONIVA11G12490, ONIVA11G12500, ONIVA11G12530, ONIVA11G12600, ONIVA11G12630, ONIVA11G12640, ONIVA11G12650, ONIVA11G12690, ONIVA11G12710, ONIVA11G12740, ONIVA11G12840, ONIVA11G12870, ONIVA11G12890, ONIVA11G12930, ONIVA11G12950, ONIVA11G12960, ONIVA11G12980, ONIVA11G12990, ONIVA11G13000, ONIVA11G13020, ONIVA11G13040, ONIVA11G13070, ONIVA11G13080,
ONIVA11G13090, ONIVA11G13110, ONIVA11G13140, ONIVA11G13160, ONIVA11G13180, ONIVA11G13210, ONIVA11G13220, ONIVA11G13410, ONIVA11G13470, ONIVA11G13480, ONIVA11G13510, ONIVA11G13530, ONIVA11G13560, ONIVA11G13570, ONIVA11G13610, ONIVA11G13650, ONIVA11G13660, ONIVA11G13680, ONIVA11G13690, ONIVA11G13720, ONIVA11G13730, ONIVA11G13760, ONIVA11G13780, ONIVA11G13900, ONIVA11G13920,
ONIVA11G13930, ONIVA11G13950, ONIVA11G13970, ONIVA11G14010, ONIVA11G14020, ONIVA11G14040, ONIVA11G14180, ONIVA11G14190, ONIVA11G14200, ONIVA11G14220, ONIVA11G14230, ONIVA11G14260, ONIVA11G14270, ONIVA11G14280, ONIVA11G14300, ONIVA11G14320, ONIVA11G14330, ONIVA11G14360, ONIVA11G14420, ONIVA11G14430, ONIVA11G14440, ONIVA11G14450, ONIVA11G14470, ONIVA11G14480, ONIVA11G14490,
ONIVA11G14560, ONIVA11G14600, ONIVA11G14630, ONIVA11G14650, ONIVA11G14660, ONIVA11G14680, ONIVA11G14690, ONIVA11G14730, ONIVA11G14780, ONIVA11G14810, ONIVA11G14850, ONIVA11G14870, ONIVA11G14910, ONIVA11G14920, ONIVA11G14930, ONIVA11G14940, ONIVA11G14960, ONIVA11G15000, ONIVA11G15020, ONIVA11G15050, ONIVA11G15090, ONIVA11G15110, ONIVA11G15120, ONIVA11G15130, ONIVA11G15140,
ONIVA11G15160, ONIVA11G15170, ONIVA11G15200, ONIVA11G15220, ONIVA11G15240, ONIVA11G15310, ONIVA11G15320, ONIVA11G15330, ONIVA11G15360, ONIVA11G15400, ONIVA11G15410, ONIVA11G15430, ONIVA11G15440, ONIVA11G15510, ONIVA11G15530, ONIVA11G15540, ONIVA11G15550, ONIVA11G15560, ONIVA11G15570, ONIVA11G15590, ONIVA11G15610, ONIVA11G15630, ONIVA11G15660, ONIVA11G15670, ONIVA11G15680,
ONIVA11G15690, ONIVA11G15710, ONIVA11G15730, ONIVA11G15740, ONIVA11G15770, ONIVA11G15780, ONIVA11G15800, ONIVA11G15830, ONIVA11G15840, ONIVA11G15850, ONIVA11G15910, ONIVA11G16000, ONIVA11G16020, ONIVA11G16050, ONIVA11G16070, ONIVA11G16080, ONIVA11G16110, ONIVA11G16150, ONIVA11G16160, ONIVA11G16190, ONIVA11G16210, ONIVA11G16220, ONIVA11G16270, ONIVA11G16280, ONIVA11G16290,
ONIVA11G16310, ONIVA11G16330, ONIVA11G16370, ONIVA11G16400, ONIVA11G16440, ONIVA11G16450, ONIVA11G16480, ONIVA11G16550, ONIVA11G16560, ONIVA11G16580, ONIVA11G16590, ONIVA11G16600, ONIVA11G16610, ONIVA11G16650, ONIVA11G16680, ONIVA11G16690, ONIVA11G16700, ONIVA11G16710, ONIVA11G16730, ONIVA11G16790, ONIVA11G16840, ONIVA11G16860, ONIVA11G16880, ONIVA11G16910, ONIVA11G16990,
ONIVA11G17040, ONIVA11G17060, ONIVA11G17110, ONIVA11G17180, ONIVA11G17190, ONIVA11G17220, ONIVA11G17270, ONIVA11G17300, ONIVA11G17310, ONIVA11G17320, ONIVA11G17350, ONIVA11G17380, ONIVA11G17400, ONIVA11G17410, ONIVA11G17440, ONIVA11G17460, ONIVA11G17470, ONIVA11G17480, ONIVA11G17500, ONIVA11G17540, ONIVA11G17550, ONIVA11G17570, ONIVA11G17580, ONIVA11G17630, ONIVA11G17660,
ONIVA11G17680, ONIVA11G17700, ONIVA11G17720, ONIVA11G17770, ONIVA11G17850, ONIVA11G17890, ONIVA11G17910, ONIVA11G17920, ONIVA11G17930, ONIVA11G17960, ONIVA11G17980, ONIVA11G17990, ONIVA11G18010, ONIVA11G18020, ONIVA11G18040, ONIVA11G18050, ONIVA11G18060, ONIVA11G18080, ONIVA11G18140, ONIVA11G18170, ONIVA11G18230, ONIVA11G18270, ONIVA11G18280, ONIVA11G18320, ONIVA11G18330,
ONIVA11G18340, ONIVA11G18360, ONIVA11G18380, ONIVA11G18390, ONIVA11G18400, ONIVA11G18410, ONIVA11G18420, ONIVA11G18430, ONIVA11G18440, ONIVA11G18460, ONIVA11G18470, ONIVA11G18530, ONIVA11G18600, ONIVA11G18620, ONIVA11G18630, ONIVA11G18650, ONIVA11G18660, ONIVA11G18670, ONIVA11G18770, ONIVA11G18780, ONIVA11G18800, ONIVA11G18810, ONIVA11G18820, ONIVA11G18840, ONIVA11G18860,
ONIVA11G18880, ONIVA11G18910, ONIVA11G18920, ONIVA11G18940, ONIVA11G18970, ONIVA11G18980, ONIVA11G18990, ONIVA11G19020, ONIVA11G19040, ONIVA11G19050, ONIVA11G19110, ONIVA11G19120, ONIVA11G19130, ONIVA11G19140, ONIVA11G19150, ONIVA11G19180, ONIVA11G19200, ONIVA11G19230, ONIVA11G19240, ONIVA11G19270, ONIVA11G19280, ONIVA11G19290, ONIVA11G19300, ONIVA11G19340, ONIVA11G19360,
ONIVA11G19380, ONIVA11G19470, ONIVA11G19480, ONIVA11G19550, ONIVA11G19610, ONIVA11G19630, ONIVA11G19650, ONIVA11G19660, ONIVA11G19670, ONIVA11G19680, ONIVA11G19710, ONIVA11G19720, ONIVA11G19740, ONIVA11G19870, ONIVA11G19940, ONIVA11G19970, ONIVA11G19980, ONIVA11G19990, ONIVA11G20000, ONIVA11G20040, ONIVA11G20050, ONIVA11G20070, ONIVA11G20080, ONIVA11G20090, ONIVA11G20300,
ONIVA11G20310, ONIVA11G20320, ONIVA11G20370, ONIVA11G20390, ONIVA11G20400, ONIVA11G20480, ONIVA11G20500, ONIVA11G20510, ONIVA11G20520, ONIVA11G20530, ONIVA11G20580, ONIVA11G20610, ONIVA11G20650, ONIVA11G20670, ONIVA11G20700, ONIVA11G20720, ONIVA11G20730, ONIVA11G20770, ONIVA11G20800, ONIVA11G20810, ONIVA11G20860, ONIVA11G20910, ONIVA11G21010, ONIVA11G21030, ONIVA11G21050,
ONIVA11G21060, ONIVA11G21100, ONIVA11G21120, ONIVA11G21130, ONIVA11G21190, ONIVA11G21200, ONIVA11G21220, ONIVA11G21240, ONIVA11G21280, ONIVA11G21300, ONIVA11G21330, ONIVA11G21350, ONIVA11G21360, ONIVA11G21370, ONIVA11G21380, ONIVA11G21400, ONIVA11G21410, ONIVA11G21440, ONIVA11G21460, ONIVA11G21470, ONIVA11G21480, ONIVA11G21530, ONIVA11G21580, ONIVA11G21610, ONIVA11G21620,
ONIVA11G21630, ONIVA11G21650, ONIVA11G21660, ONIVA11G21670, ONIVA11G21700, ONIVA11G21710, ONIVA11G21730, ONIVA11G21750, ONIVA11G21800, ONIVA11G21880, ONIVA11G21910, ONIVA11G21920, ONIVA11G21940, ONIVA11G21950, ONIVA11G21960, ONIVA11G21990, ONIVA11G22050, ONIVA11G22150, ONIVA11G22200, ONIVA11G22210, ONIVA11G22220, ONIVA11G22230, ONIVA11G22260, ONIVA11G22270, ONIVA11G22280,
ONIVA11G22290, ONIVA11G22310, ONIVA11G22330, ONIVA11G22360, ONIVA11G22470, ONIVA11G22570, ONIVA11G22590, ONIVA11G22650, ONIVA11G22690, ONIVA11G22750, ONIVA11G22760, ONIVA11G22850, ONIVA11G22870, ONIVA11G22980, ONIVA11G22990, ONIVA11G23020, ONIVA11G23070, ONIVA11G23090, ONIVA11G23110, ONIVA11G23130, ONIVA11G23150, ONIVA11G23160, ONIVA11G23170, ONIVA11G23260, ONIVA11G23300,
ONIVA11G23360, ONIVA11G23390, ONIVA11G23400, ONIVA12G00040, ONIVA12G00080, ONIVA12G00090, ONIVA12G00130, ONIVA12G00150, ONIVA12G00160, ONIVA12G00180, ONIVA12G00220, ONIVA12G00230, ONIVA12G00240, ONIVA12G00250, ONIVA12G00260, ONIVA12G00310, ONIVA12G00380, ONIVA12G00400, ONIVA12G00410, ONIVA12G00450, ONIVA12G00460, ONIVA12G00490, ONIVA12G00500, ONIVA12G00510, ONIVA12G00580,
ONIVA12G00610, ONIVA12G00620, ONIVA12G00630, ONIVA12G00700, ONIVA12G00720, ONIVA12G00740, ONIVA12G00750, ONIVA12G00790, ONIVA12G00890, ONIVA12G00910, ONIVA12G00930, ONIVA12G00940, ONIVA12G00980, ONIVA12G00990, ONIVA12G01050, ONIVA12G01060, ONIVA12G01090, ONIVA12G01120, ONIVA12G01190, ONIVA12G01200, ONIVA12G01220, ONIVA12G01230, ONIVA12G01250, ONIVA12G01270, ONIVA12G01280,
ONIVA12G01310, ONIVA12G01380, ONIVA12G01450, ONIVA12G01460, ONIVA12G01490, ONIVA12G01500, ONIVA12G01540, ONIVA12G01550, ONIVA12G01560, ONIVA12G01580, ONIVA12G01590, ONIVA12G01600, ONIVA12G01610, ONIVA12G01620, ONIVA12G01640, ONIVA12G01650, ONIVA12G01680, ONIVA12G01790, ONIVA12G01820, ONIVA12G01870, ONIVA12G01910, ONIVA12G01920, ONIVA12G01940, ONIVA12G01960, ONIVA12G01990,
ONIVA12G02020, ONIVA12G02090, ONIVA12G02110, ONIVA12G02160, ONIVA12G02170, ONIVA12G02190, ONIVA12G02220, ONIVA12G02270, ONIVA12G02280, ONIVA12G02290, ONIVA12G02360, ONIVA12G02370, ONIVA12G02380, ONIVA12G02420, ONIVA12G02430, ONIVA12G02450, ONIVA12G02460, ONIVA12G02470, ONIVA12G02490, ONIVA12G02500, ONIVA12G02510, ONIVA12G02560, ONIVA12G02570, ONIVA12G02600, ONIVA12G02610,
ONIVA12G02630, ONIVA12G02650, ONIVA12G02680, ONIVA12G02700, ONIVA12G02720, ONIVA12G02730, ONIVA12G02780, ONIVA12G02790, ONIVA12G02810, ONIVA12G02840, ONIVA12G02860, ONIVA12G02880, ONIVA12G02890, ONIVA12G02990, ONIVA12G03020, ONIVA12G03030, ONIVA12G03040, ONIVA12G03060, ONIVA12G03070, ONIVA12G03090, ONIVA12G03140, ONIVA12G03150, ONIVA12G03170, ONIVA12G03180, ONIVA12G03190,
ONIVA12G03220, ONIVA12G03230, ONIVA12G03280, ONIVA12G03300, ONIVA12G03310, ONIVA12G03330, ONIVA12G03390, ONIVA12G03400, ONIVA12G03420, ONIVA12G03430, ONIVA12G03440, ONIVA12G03450, ONIVA12G03470, ONIVA12G03480, ONIVA12G03490, ONIVA12G03550, ONIVA12G03610, ONIVA12G03630, ONIVA12G03640, ONIVA12G03650, ONIVA12G03680, ONIVA12G03690, ONIVA12G03720, ONIVA12G03760, ONIVA12G03770,
ONIVA12G03790, ONIVA12G03800, ONIVA12G03810, ONIVA12G03820, ONIVA12G03830, ONIVA12G03840, ONIVA12G03850, ONIVA12G03870, ONIVA12G03900, ONIVA12G03910, ONIVA12G03940, ONIVA12G04010, ONIVA12G04030, ONIVA12G04040, ONIVA12G04050, ONIVA12G04080, ONIVA12G04090, ONIVA12G04130, ONIVA12G04140, ONIVA12G04150, ONIVA12G04160, ONIVA12G04170, ONIVA12G04190, ONIVA12G04200, ONIVA12G04240,
ONIVA12G04320, ONIVA12G04330, ONIVA12G04340, ONIVA12G04350, ONIVA12G04360, ONIVA12G04390, ONIVA12G04400, ONIVA12G04410, ONIVA12G04420, ONIVA12G04430, ONIVA12G04500, ONIVA12G04540, ONIVA12G04550, ONIVA12G04570, ONIVA12G04590, ONIVA12G04610, ONIVA12G04620, ONIVA12G04630, ONIVA12G04640, ONIVA12G04670, ONIVA12G04740, ONIVA12G04750, ONIVA12G04780, ONIVA12G04810, ONIVA12G04860,
ONIVA12G04870, ONIVA12G04880, ONIVA12G05000, ONIVA12G05010, ONIVA12G05030, ONIVA12G05040, ONIVA12G05100, ONIVA12G05170, ONIVA12G05190, ONIVA12G05200, ONIVA12G05220, ONIVA12G05280, ONIVA12G05290, ONIVA12G05320, ONIVA12G05340, ONIVA12G05380, ONIVA12G05400, ONIVA12G05430, ONIVA12G05560, ONIVA12G05580, ONIVA12G05610, ONIVA12G05680, ONIVA12G05730, ONIVA12G05740, ONIVA12G05750,
ONIVA12G05810, ONIVA12G05910, ONIVA12G05930, ONIVA12G05950, ONIVA12G05970, ONIVA12G06010, ONIVA12G06030, ONIVA12G06070, ONIVA12G06080, ONIVA12G06090, ONIVA12G06130, ONIVA12G06150, ONIVA12G06180, ONIVA12G06190, ONIVA12G06230, ONIVA12G06240, ONIVA12G06250, ONIVA12G06290, ONIVA12G06300, ONIVA12G06340, ONIVA12G06350, ONIVA12G06370, ONIVA12G06410, ONIVA12G06430, ONIVA12G06460,
ONIVA12G06470, ONIVA12G06480, ONIVA12G06520, ONIVA12G06560, ONIVA12G06590, ONIVA12G06610, ONIVA12G06650, ONIVA12G06710, ONIVA12G06780, ONIVA12G06800, ONIVA12G06830, ONIVA12G06850, ONIVA12G06900, ONIVA12G06920, ONIVA12G06940, ONIVA12G06970, ONIVA12G07010, ONIVA12G07020, ONIVA12G07030, ONIVA12G07070, ONIVA12G07090, ONIVA12G07100, ONIVA12G07160, ONIVA12G07170, ONIVA12G07190,
ONIVA12G07210, ONIVA12G07250, ONIVA12G07260, ONIVA12G07290, ONIVA12G07300, ONIVA12G07310, ONIVA12G07330, ONIVA12G07430, ONIVA12G07440, ONIVA12G07450, ONIVA12G07470, ONIVA12G07490, ONIVA12G07500, ONIVA12G07510, ONIVA12G07580, ONIVA12G07590, ONIVA12G07600, ONIVA12G07650, ONIVA12G07660, ONIVA12G07680, ONIVA12G07690, ONIVA12G07710, ONIVA12G07800, ONIVA12G07810, ONIVA12G07830,
ONIVA12G07840, ONIVA12G07850, ONIVA12G07860, ONIVA12G07870, ONIVA12G07910, ONIVA12G07920, ONIVA12G07960, ONIVA12G07980, ONIVA12G08030, ONIVA12G08050, ONIVA12G08060, ONIVA12G08070, ONIVA12G08080, ONIVA12G08150, ONIVA12G08180, ONIVA12G08190, ONIVA12G08230, ONIVA12G08240, ONIVA12G08250, ONIVA12G08260, ONIVA12G08280, ONIVA12G08290, ONIVA12G08300, ONIVA12G08320, ONIVA12G08350,
ONIVA12G08370, ONIVA12G08420, ONIVA12G08430, ONIVA12G08440, ONIVA12G08450, ONIVA12G08480, ONIVA12G08500, ONIVA12G08510, ONIVA12G08520, ONIVA12G08530, ONIVA12G08540, ONIVA12G08550, ONIVA12G08570, ONIVA12G08580, ONIVA12G08610, ONIVA12G08640, ONIVA12G08690, ONIVA12G08700, ONIVA12G08710, ONIVA12G08730, ONIVA12G08800, ONIVA12G08820, ONIVA12G08850, ONIVA12G08880, ONIVA12G08890,
ONIVA12G08910, ONIVA12G08920, ONIVA12G08950, ONIVA12G09000, ONIVA12G09020, ONIVA12G09050, ONIVA12G09080, ONIVA12G09090, ONIVA12G09110, ONIVA12G09150, ONIVA12G09220, ONIVA12G09250, ONIVA12G09280, ONIVA12G09340, ONIVA12G09400, ONIVA12G09410, ONIVA12G09440, ONIVA12G09460, ONIVA12G09500, ONIVA12G09530, ONIVA12G09540, ONIVA12G09590, ONIVA12G09600, ONIVA12G09620, ONIVA12G09670,
ONIVA12G09710, ONIVA12G09730, ONIVA12G09750, ONIVA12G09770, ONIVA12G09780, ONIVA12G09810, ONIVA12G09820, ONIVA12G09830, ONIVA12G09850, ONIVA12G09870, ONIVA12G09880, ONIVA12G09910, ONIVA12G09930, ONIVA12G09940, ONIVA12G09970, ONIVA12G10000, ONIVA12G10020, ONIVA12G10030, ONIVA12G10070, ONIVA12G10080, ONIVA12G10110, ONIVA12G10130, ONIVA12G10140, ONIVA12G10150, ONIVA12G10170,
ONIVA12G10180, ONIVA12G10200, ONIVA12G10210, ONIVA12G10220, ONIVA12G10270, ONIVA12G10330, ONIVA12G10530, ONIVA12G10540, ONIVA12G10560, ONIVA12G10570, ONIVA12G10610, ONIVA12G10640, ONIVA12G10660, ONIVA12G10680, ONIVA12G10690, ONIVA12G10700, ONIVA12G10720, ONIVA12G10750, ONIVA12G10760, ONIVA12G10770, ONIVA12G10780, ONIVA12G10810, ONIVA12G10870, ONIVA12G10910, ONIVA12G10940,
ONIVA12G10950, ONIVA12G10960, ONIVA12G11000, ONIVA12G11040, ONIVA12G11050, ONIVA12G11070, ONIVA12G11080, ONIVA12G11160, ONIVA12G11200, ONIVA12G11210, ONIVA12G11220, ONIVA12G11230, ONIVA12G11240, ONIVA12G11250, ONIVA12G11260, ONIVA12G11280, ONIVA12G11290, ONIVA12G11300, ONIVA12G11330, ONIVA12G11350, ONIVA12G11420, ONIVA12G11450, ONIVA12G11470, ONIVA12G11480, ONIVA12G11490,
ONIVA12G11550, ONIVA12G11560, ONIVA12G11570, ONIVA12G11580, ONIVA12G11610, ONIVA12G11680, ONIVA12G11730, ONIVA12G11770, ONIVA12G11790, ONIVA12G11800, ONIVA12G11810, ONIVA12G11820, ONIVA12G11840, ONIVA12G11850, ONIVA12G11930, ONIVA12G11940, ONIVA12G11960, ONIVA12G11970, ONIVA12G11990, ONIVA12G12030, ONIVA12G12040, ONIVA12G12070, ONIVA12G12090, ONIVA12G12140, ONIVA12G12150,
ONIVA12G12160, ONIVA12G12170, ONIVA12G12190, ONIVA12G12200, ONIVA12G12210, ONIVA12G12230, ONIVA12G12240, ONIVA12G12250, ONIVA12G12260, ONIVA12G12270, ONIVA12G12280, ONIVA12G12310, ONIVA12G12400, ONIVA12G12420, ONIVA12G12430, ONIVA12G12450, ONIVA12G12490, ONIVA12G12580, ONIVA12G12590, ONIVA12G12600, ONIVA12G12640, ONIVA12G12730, ONIVA12G12760, ONIVA12G12770, ONIVA12G12790,
ONIVA12G12810, ONIVA12G12820, ONIVA12G12830, ONIVA12G12840, ONIVA12G12860, ONIVA12G12920, ONIVA12G12950, ONIVA12G12980, ONIVA12G12990, ONIVA12G13030, ONIVA12G13050, ONIVA12G13060, ONIVA12G13070, ONIVA12G13080, ONIVA12G13100, ONIVA12G13120, ONIVA12G13140, ONIVA12G13150, ONIVA12G13170, ONIVA12G13230, ONIVA12G13250, ONIVA12G13260, ONIVA12G13270, ONIVA12G13290, ONIVA12G13300,
ONIVA12G13320, ONIVA12G13340, ONIVA12G13370, ONIVA12G13400, ONIVA12G13410, ONIVA12G13430, ONIVA12G13450, ONIVA12G13480, ONIVA12G13580, ONIVA12G13610, ONIVA12G13620, ONIVA12G13660, ONIVA12G13680, ONIVA12G13690, ONIVA12G13700, ONIVA12G13720, ONIVA12G13730, ONIVA12G13760, ONIVA12G13780, ONIVA12G13820, ONIVA12G13840, ONIVA12G13850, ONIVA12G13860, ONIVA12G13870, ONIVA12G13880,
ONIVA12G13890, ONIVA12G13900, ONIVA12G13920, ONIVA12G13940, ONIVA12G13960, ONIVA12G13990, ONIVA12G14010, ONIVA12G14020, ONIVA12G14040, ONIVA12G14070, ONIVA12G14080, ONIVA12G14120, ONIVA12G14150, ONIVA12G14170, ONIVA12G14190, ONIVA12G14200, ONIVA12G14210, ONIVA12G14220, ONIVA12G14250, ONIVA12G14270, ONIVA12G14310, ONIVA12G14320, ONIVA12G14350, ONIVA12G14390, ONIVA12G14400,
ONIVA12G14450, ONIVA12G14470, ONIVA12G14490, ONIVA12G14500, ONIVA12G14510, ONIVA12G14530, ONIVA12G14550, ONIVA12G14580, ONIVA12G14590, ONIVA12G14640, ONIVA12G14660, ONIVA12G14680, ONIVA12G14690, ONIVA12G14710, ONIVA12G14720, ONIVA12G14730, ONIVA12G14750, ONIVA12G14760, ONIVA12G14770, ONIVA12G14790, ONIVA12G14800, ONIVA12G14820, ONIVA12G14830, ONIVA12G14860, ONIVA12G14870,
ONIVA12G14900, ONIVA12G14910, ONIVA12G14960, ONIVA12G14970, ONIVA12G14980, ONIVA12G14990, ONIVA12G15020, ONIVA12G15040, ONIVA12G15070, ONIVA12G15080, ONIVA12G15100, ONIVA12G15120, ONIVA12G15130, ONIVA12G15160, ONIVA12G15210, ONIVA12G15230, ONIVA12G15240, ONIVA12G15280, ONIVA12G15300, ONIVA12G15370, ONIVA12G15400, ONIVA12G15430, ONIVA12G15440, ONIVA12G15460, ONIVA12G15470,
ONIVA12G15510, ONIVA12G15560, ONIVA12G15590, ONIVA12G15600, ONIVA12G15670, ONIVA12G15700, ONIVA12G15710, ONIVA12G15730, ONIVA12G15740, ONIVA12G15770, ONIVA12G15800, ONIVA12G15820, ONIVA12G15840, ONIVA12G15850, ONIVA12G15860, ONIVA12G15890, ONIVA12G15920, ONIVA12G15930, ONIVA12G15940, ONIVA12G15950, ONIVA12G15970, ONIVA12G15980, ONIVA12G15990, ONIVA12G16000, ONIVA12G16010,
ONIVA12G16050, ONIVA12G16100, ONIVA12G16160, ONIVA12G16190, ONIVA12G16200, ONIVA12G16240, ONIVA12G16250, ONIVA12G16280, ONIVA12G16350, ONIVA12G16360, ONIVA12G16380, ONIVA12G16390, ONIVA12G16420, ONIVA12G16450, ONIVA12G16460, ONIVA12G16530, ONIVA12G16540, ONIVA12G16570, ONIVA12G16580, ONIVA12G16590, ONIVA12G16600, ONIVA12G16610, ONIVA12G16620, ONIVA12G16630, ONIVA12G16640,
ONIVA12G16660, ONIVA12G16670, ONIVA12G16680, ONIVA12G16690, ONIVA12G16700, ONIVA12G16720, ONIVA12G16730, ONIVA12G16740, ONIVA12G16780, ONIVA12G16810, ONIVA12G16820, ONIVA12G16840, ONIVA12G16870, ONIVA12G16880, ONIVA12G16890, ONIVA12G16900, ONIVA12G16920, ONIVA12G16960, ONIVA12G17010, ONIVA12G17040, ONIVA12G17050, ONIVA12G17070, ONIVA12G17090, ONIVA12G17100, ONIVA12G17110,
ONIVA12G17130, ONIVA12G17140, ONIVA12G17150, ONIVA12G17160, ONIVA12G17210, ONIVA12G17230, ONIVA12G17250, ONIVA12G17270, ONIVA12G17280, ONIVA12G17290, ONIVA12G17300, ONIVA12G17310, ONIVA12G17320, ONIVA12G17330, ONIVA12G17340, ONIVA12G17360, ONIVA12G17370, ONIVA12G17380, ONIVA12G17430, ONIVA12G17440, ONIVA12G17490, ONIVA12G17500, ONIVA12G17530, ONIVA12G17580, ONIVA12G17600,
ONIVA12G17610, ONIVA12G17630, ONIVA12G17650, ONIVA12G17660, ONIVA12G17680, ONIVA12G17710, ONIVA12G17720, ONIVA12G17750, ONIVA12G17770, ONIVA12G17780, ONIVA12G17790, ONIVA12G17800, ONIVA12G17820, ONIVA12G17830, ONIVA12G17850, ONIVA12G17870, ONIVA12G17890, ONIVA12G17900, ONIVA12G17910, ONIVA12G17930, ONIVA12G17940, ONIVA12G17960, ONIVA12G17970, ONIVA12G17980, ONIVA12G17990,
ONIVA12G18000, ONIVA12G18030, ONIVA12G18040, ONIVA12G18090, ONIVA12G18100, ONIVA12G18130, ONIVA12G18140, ONIVA12G18150, ONIVA12G18160, ONIVA12G18170, ONIVA12G18180, ONIVA12G18190, ONIVA12G18210, ONIVA12G18220, ONIVA12G18230, ONIVA12G18240, ONIVA12G18260, ONIVA12G18270, ONIVA12G18280, ONIVA12G18340, ONIVA12G18350, ONIVA12G18360, ONIVA12G18370, ONIVA12G18410, ONIVA12G18420,
ONIVA12G18430, ONIVA12G18440, ONIVA12G18460, ONIVA12G18470, ONIVA12G18490, ONIVA12G18500, ONIVA12G18510, ONIVA12G18520, ONIVA12G18540, ONIVA12G18550, ONIVA12G18590, ONIVA12G18600, ONIVA12G18620, ONIVA12G18680, ONIVA12G18730, ONIVA12G18760, ONIVA12G18770, ONIVA12G18790, ONIVA12G18810, ONIVA12G18850, ONIVA12G18890, ONIVA12G18930, ONIVA12G18970, ONIVA12G18980, ONIVA12G18990
